Organism: Vigna unguiculata. Proteins placed by automatic annotation (unreviewed entries).

Sub-pathway: acetoacetate and fumarate from L-phenylalanine
Step 4 of 6: homogentisate 1,2-dioxygenase (EC 1.13.11.5). Genes: DEO72_LG3g1487 (A0A4D6LEV6)
  homogentisate + O2 = 4-maleylacetoacetate + H(+) [RHEA:15449]
Step 6 of 6: fumarylacetoacetase (EC 3.7.1.2). Genes: MtrDRAFT_AC150798g15v2 (A6H5C5), DEO72_LG1g823 (A0A4D6KRF6)
  4-fumarylacetoacetate + H2O = acetoacetate + fumarate + H(+) [RHEA:10244]

Pathway: L-phenylalanine degradation (amino-acid degradation) in Vigna unguiculata.
